Organism: Paracoccus haeundaensis. Proteins placed by automatic annotation (unreviewed entries).

Sub-pathway: isopentenyl diphosphate from 1-deoxy-D-xylulose 5-phosphate
Step 1 of 6: 1-deoxy-D-xylulose-5-phosphate reductoisomerase (EC 1.1.1.267). Genes: dxr (FHD67_00440, A0A5C4RBC1)
  2-C-methyl-D-erythritol 4-phosphate + NADP(+) = 1-deoxy-D-xylulose 5-phosphate + NADPH + H(+) [RHEA:13717]
Step 3 of 6: 4-(cytidine 5'-diphospho)-2-C-methyl-D-erythritol kinase (EC 2.7.1.148). Genes: ispE (FHD67_16535, A0A5C4R363)
  4-CDP-2-C-methyl-D-erythritol + ATP = 4-CDP-2-C-methyl-D-erythritol 2-phosphate + ADP + H(+) [RHEA:18437]
Step 4 of 6: 2-C-methyl-D-erythritol 2,4-cyclodiphosphate synthase (EC 4.6.1.12); 2-C-methyl-D-erythritol 4-phosphate cytidylyltransferase (EC 2.7.7.60). Genes: ispDF (FHD67_13875, A0A5C4R3W5)
  4-CDP-2-C-methyl-D-erythritol 2-phosphate = 2-C-methyl-D-erythritol 2,4-cyclic diphosphate + CMP [RHEA:23864]
  2-C-methyl-D-erythritol 4-phosphate + CTP + H(+) = 4-CDP-2-C-methyl-D-erythritol + diphosphate [RHEA:13429]
Step 5 of 6: (E)-4-hydroxy-3-methylbut-2-enyl-diphosphate synthase (flavodoxin) (EC 1.17.7.3). Genes: ispG (FHD67_01295, A0A5C4RBE6)
  (2E)-4-hydroxy-3-methylbut-2-enyl diphosphate + oxidized [flavodoxin] + H2O + 2 H(+) = 2-C-methyl-D-erythritol 2,4-cyclic diphosphate + reduced [flavodoxin] [RHEA:43604]
Step 6 of 6: 4-hydroxy-3-methylbut-2-enyl diphosphate reductase (EC 1.17.7.4). Genes: ispH (FHD67_17685, A0A5C4R2L0)
  dimethylallyl diphosphate + 2 oxidized [2Fe-2S]-[ferredoxin] + H2O = (2E)-4-hydroxy-3-methylbut-2-enyl diphosphate + 2 reduced [2Fe-2S]-[ferredoxin] + 2 H(+) [RHEA:24825]
  isopentenyl diphosphate + 2 oxidized [2Fe-2S]-[ferredoxin] + H2O = (2E)-4-hydroxy-3-methylbut-2-enyl diphosphate + 2 reduced [2Fe-2S]-[ferredoxin] + 2 H(+) [RHEA:24488]

Pathway: isopentenyl diphosphate biosynthesis via DXP pathway (isoprenoid biosynthesis) in Paracoccus haeundaensis.
